Phenylacetate degradation in Streptomyces typhae

Class: Aromatic compound metabolism. Proteins placed by automatic annotation (unreviewed entries).

Member: phenylacetate--CoA ligase (EC 6.2.1.30). Genes: paaF (GPA10_25945, A0A6L6X343)
  2-phenylacetate + ATP + CoA = phenylacetyl-CoA + AMP + diphosphate [RHEA:20956]
